AGORA2 Lactobacillus ruminis ERR2221165: CoA synthesis
Organism: Lactobacillus ruminis ERR2221165
7 reactions and 5 genes.
Reactions are grouped by the subsystem they have in other AGORA2 strains.

- apoprotein + Coenzyme A => acyl carrier protein + proton + adenosine 3,5-bismonophosphate(4-) in the cytoplasm. acyl-carrier protein synthase (EC 2.7.8.7), encoded by ERR2221165.contigs.RAST.CDS.616.
- ATP + (R)-Pantothenate => D-4-Phosphopantothenate + ADP + proton in the cytoplasm. Pantothenate Kinase (EC 2.7.1.33), encoded by ERR2221165.contigs.RAST.CDS.1162.
- D-4-Phosphopantothenate + ATP + L-cysteine => N-((R)-4-Phosphopantothenoyl)-L-cysteine + AMP + proton + Diphosphate in the cytoplasm. Phosphopantothenate-Cysteine Ligase (EC 6.3.2.-, 6.3.2.5), encoded by ERR2221165.contigs.RAST.CDS.1970.
- N-((R)-4-Phosphopantothenoyl)-L-cysteine + proton => Carbon dioxide + Pantetheine 4-phosphate in the cytoplasm. Phosphopantothenoylcysteine Decarboxylase (EC 4.1.1.36), encoded by ERR2221165.contigs.RAST.CDS.1970 and ERR2221165.contigs.RAST.CDS.1970.
- ATP + proton + Pantetheine 4-phosphate => Dephospho-CoA + Diphosphate in the cytoplasm. Phosphopantetheine Adenylyltransferase (Ec 2.7.7.3), encoded by ERR2221165.contigs.RAST.CDS.1933.
- ATP + Dephospho-CoA => ADP + Coenzyme A + proton in the cytoplasm. Dephospho Coenzyme A Kinase (EC 2.7.1.24), encoded by ERR2221165.contigs.RAST.CDS.1219.
- D-4-Phosphopantothenate + CTP + L-cysteine => N-((R)-4-Phosphopantothenoyl)-L-cysteine + CMP + proton + Diphosphate in the cytoplasm. (R)-4-Phosphopantothenate:L-Cysteine Ligase Ec:6.3.2.5, encoded by ERR2221165.contigs.RAST.CDS.1970.

Genes: ERR2221165.contigs.RAST.CDS.616, ERR2221165.contigs.RAST.CDS.1219, ERR2221165.contigs.RAST.CDS.1162, ERR2221165.contigs.RAST.CDS.1970, ERR2221165.contigs.RAST.CDS.1933